# Protein modification > S-nitrosylation > S-nitrosoglutathione reductase (GSNOR)

Organism: Oryza sativa ssp. japonica
Source: MapMan bin assignment (PLAZA 5.0)

Genes assigned to this bin (1):
- LOC4331130 (alcohol dehydrogenase class-3-like)

Identifier: 18.7.1
Parent bin: Protein modification > S-nitrosylation
